Fatty acid biosynthesis in Candidatus Phycorickettsia trachydisci

Class: Lipid metabolism. Proteins placed by automatic annotation (unreviewed entries).

Member: enoyl-[acyl-carrier-protein] reductase (NADH) (EC 1.3.1.9). Genes: phytr_1680 (A0A2P1P785)
  a 2,3-saturated acyl-[ACP] + NAD(+) = a (2E)-enoyl-[ACP] + NADH + H(+) [RHEA:10240]
Member: beta-ketoacyl-[acyl-carrier-protein] synthase III (EC 2.3.1.180). Genes: fabH (phytr_4280, A0A2P1P7Y4)
  malonyl-[ACP] + acetyl-CoA + H(+) = 3-oxobutanoyl-[ACP] + CO2 + CoA [RHEA:12080]
Member: 3-oxoacyl-[acyl-carrier-protein] reductase (EC 1.1.1.100). Genes: phytr_9330 (A0A2P1P9B9)
  a (3R)-hydroxyacyl-[ACP] + NADP(+) = a 3-oxoacyl-[ACP] + NADPH + H(+) [RHEA:17397]
Member: beta-ketoacyl-[acyl-carrier-protein] synthase I (EC 2.3.1.41); beta-ketoacyl-[acyl-carrier-protein] synthase II (EC 2.3.1.179). Genes: phytr_9310 (A0A2P1P9C0)
  a fatty acyl-[ACP] + malonyl-[ACP] + H(+) = a 3-oxoacyl-[ACP] + holo-[ACP] + CO2 [RHEA:22836]
  (9Z)-hexadecenoyl-[ACP] + malonyl-[ACP] + H(+) = 3-oxo-(11Z)-octadecenoyl-[ACP] + holo-[ACP] + CO2 [RHEA:55040]
